A KEGG organism pathway
Organism: Proteus columbae (Prokaryotes > Bacteria > Enterobacteria > Proteus)
The steps and any description are KEGG's general ones. This genome's genes are matched to them by orthology.
Only part of this genome's gene assignments is listed here.

## Genes
* ligA (F1325_12760): NAD-dependent DNA ligase LigA [K01972; EC 6.5.1.2]
* F1325_06395: AAA family ATPase [K02314; EC 5.6.2.3]
* F1325_06870: AAA family ATPase [K02314; EC 5.6.2.3]
* F1325_07845: helicase [K02314; EC 5.6.2.3]
* dnaB (F1325_17190): replicative DNA helicase [K02314; EC 5.6.2.3]
* dnaG (F1325_15280): DNA primase [K02316; EC 2.7.7.101]
* polA (F1325_17650): DNA polymerase I [K02335; EC 2.7.7.7]
* dnaE (F1325_14790): DNA polymerase III subunit alpha [K02337; EC 2.7.7.7]
* dnaN (F1325_00010): DNA polymerase III subunit beta [K02338; EC 2.7.7.7]
* F1325_01665: DNA polymerase III subunit chi [K02339; EC 2.7.7.7]
* holA (F1325_04955): DNA polymerase III subunit delta [K02340; EC 2.7.7.7]
* holB (F1325_07635): DNA polymerase III subunit delta' [K02341; EC 2.7.7.7]
* dnaQ (F1325_04080): DNA polymerase III subunit epsilon [K02342; EC 2.7.7.7]
* F1325_16025: DNA polymerase III subunit epsilon [K02342; EC 2.7.7.7]
* F1325_03620: DNA polymerase III subunit gamma/tau [K02343; EC 2.7.7.7]
* F1325_16310: DNA polymerase III subunit psi [K02344; EC 2.7.7.7]
* F1325_07540: DNA polymerase III subunit theta [K02345; EC 2.7.7.7]
* F1325_11220: DNA polymerase III subunit theta [K02345; EC 2.7.7.7]
* F1325_11365: DNA polymerase III subunit theta [K02345; EC 2.7.7.7]
* rnhA (F1325_04075): ribonuclease HI [K03469; EC 3.1.26.4]
* rnhB (F1325_14795): ribonuclease HII [K03470; EC 3.1.26.4]

Name of this pathway: DNA replication - Proteus columbae
KEGG pathway pcol03030
Class: Genetic Information Processing > Replication and repair

A complex network of interacting proteins and enzymes is required for DNA replication. Generally, DNA replication follows a multistep enzymatic pathway. At the DNA replication fork, a DNA helicase (DnaB or MCM complex) precedes the DNA synthetic machinery and unwinds the duplex parental DNA in cooperation with the SSB or RPA. On the leading strand, replication occurs continuously in a 5 to 3 direction, whereas on the lagging strand, DNA replication occurs discontinuously by synthesis and joining of short Okazaki fragments. In prokaryotes, the leading strand replication apparatus consists of a DNA polymerase (pol III core), a sliding clamp (beta), and a clamp loader (gamma delta complex). The DNA primase (DnaG) is needed to form RNA primers. Normally, during replication of the lagging-strand DNA template, an RNA primer is removed either by an RNase H or by the 5 to 3 exonuclease activity of DNA pol I, and the DNA ligase joins the Okazaki fragments. In eukaryotes, three DNA polymerases (alpha, delta, and epsilon) have been identified. DNA primase forms a permanent complex with DNA polymerase alpha. PCNA and RFC function as a clamp and a clamp loader. FEN 1 and RNase H1 remove the RNA from the Okazaki fragments and DNA ligase I joins the DNA.
